IMP biosynthesis via de novo pathway in Secundilactobacillus pentosiphilus

Class: Purine metabolism. Proteins placed by automatic annotation (unreviewed entries).

Sub-pathway: IMP from 5-formamido-1-(5-phospho-D-ribosyl)imidazole-4-carboxamide
Step 1 of 1: IMP cyclohydrolase (EC 3.5.4.10); phosphoribosylaminoimidazolecarboxamide formyltransferase (EC 2.1.2.3). Genes: purH (IWT140_00010, A0A1Z5IKW4)
  IMP + H2O = 5-formamido-1-(5-phospho-D-ribosyl)imidazole-4-carboxamide [RHEA:18445]
  (6R)-10-formyltetrahydrofolate + 5-amino-1-(5-phospho-beta-D-ribosyl)imidazole-4-carboxamide = 5-formamido-1-(5-phospho-D-ribosyl)imidazole-4-carboxamide + (6S)-5,6,7,8-tetrahydrofolate [RHEA:22192]

Sub-pathway: N(1)-(5-phospho-D-ribosyl)glycinamide from 5-phospho-alpha-D-ribose 1-diphosphate
Step 1 of 2: amidophosphoribosyltransferase (EC 2.4.2.14). Genes: purF (IWT140_00007, A0A1Z5ILF3)
  5-phospho-beta-D-ribosylamine + L-glutamate + diphosphate = 5-phospho-alpha-D-ribose 1-diphosphate + L-glutamine + H2O [RHEA:14905]
Step 2 of 2: phosphoribosylamine--glycine ligase (EC 6.3.4.13). Genes: purD (IWT140_00011, A0A1Z5IL40)
  5-phospho-beta-D-ribosylamine + glycine + ATP = N(1)-(5-phospho-beta-D-ribosyl)glycinamide + ADP + phosphate + H(+) [RHEA:17453]

Sub-pathway: N(2)-formyl-N(1)-(5-phospho-D-ribosyl)glycinamide from N(1)-(5-phospho-D-ribosyl)glycinamide (10-formyl THF route)
Step 1 of 1: phosphoribosylglycinamide formyltransferase 1 (EC 2.1.2.2). Genes: purN (IWT140_00009, A0A1Z5IKW0)
  N(1)-(5-phospho-beta-D-ribosyl)glycinamide + (6R)-10-formyltetrahydrofolate = N(2)-formyl-N(1)-(5-phospho-beta-D-ribosyl)glycinamide + (6S)-5,6,7,8-tetrahydrofolate + H(+) [RHEA:15053]

Sub-pathway: 5-amino-1-(5-phospho-D-ribosyl)imidazole from N(2)-formyl-N(1)-(5-phospho-D-ribosyl)glycinamide
Step 1 of 2: phosphoribosylformylglycinamidine synthase (EC 6.3.5.3). Genes: purL2 (IWT140_00006, A0A1Z5ILY0), purS (IWT140_00004, A0A1Z5IXU0)
  N(2)-formyl-N(1)-(5-phospho-beta-D-ribosyl)glycinamide + L-glutamine + ATP + H2O = 2-formamido-N(1)-(5-O-phospho-beta-D-ribosyl)acetamidine + L-glutamate + ADP + phosphate + H(+) [RHEA:17129]
Step 1 of 2: phosphoribosylformylglycinamidine synthase (EC 6.3.5.3); glutaminase (EC 3.5.1.2). Genes: purL1 (IWT140_00005, A0A1Z5IKY7)
  N(2)-formyl-N(1)-(5-phospho-beta-D-ribosyl)glycinamide + L-glutamine + ATP + H2O = 2-formamido-N(1)-(5-O-phospho-beta-D-ribosyl)acetamidine + L-glutamate + ADP + phosphate + H(+) [RHEA:17129]
  L-glutamine + H2O = L-glutamate + NH4(+) [RHEA:15889]
Step 2 of 2: phosphoribosylformylglycinamidine cyclo-ligase (EC 6.3.3.1). Genes: purM (IWT140_00008, A0A1Z5IKY1)
  2-formamido-N(1)-(5-O-phospho-beta-D-ribosyl)acetamidine + ATP = 5-amino-1-(5-phospho-beta-D-ribosyl)imidazole + ADP + phosphate + H(+) [RHEA:23032]

Sub-pathway: 5-amino-1-(5-phospho-D-ribosyl)imidazole-4-carboxylate from 5-amino-1-(5-phospho-D-ribosyl)imidazole (N5-CAIR route)
Step 1 of 2: 5-(carboxyamino)imidazole ribonucleotide synthase (EC 6.3.4.18). Genes: purK_1 (IWT140_00002, A0A1Z5IKX2)
  5-amino-1-(5-phospho-beta-D-ribosyl)imidazole + hydrogencarbonate + ATP = 5-carboxyamino-1-(5-phospho-D-ribosyl)imidazole + ADP + phosphate + 2 H(+) [RHEA:19317]
Step 2 of 2: 5-(carboxyamino)imidazole ribonucleotide mutase (EC 5.4.99.18). Genes: purE (IWT140_00001, A0A1Z5IL34)
  5-carboxyamino-1-(5-phospho-D-ribosyl)imidazole + H(+) = 5-amino-1-(5-phospho-D-ribosyl)imidazole-4-carboxylate [RHEA:13193]

Sub-pathway: 5-amino-1-(5-phospho-D-ribosyl)imidazole-4-carboxamide from 5-amino-1-(5-phospho-D-ribosyl)imidazole-4-carboxylate
Step 1 of 2: phosphoribosylaminoimidazolesuccinocarboxamide synthase (EC 6.3.2.6). Genes: purC (IWT140_00003, A0A1Z5IL90)
  5-amino-1-(5-phospho-D-ribosyl)imidazole-4-carboxylate + L-aspartate + ATP = (2S)-2-[5-amino-1-(5-phospho-beta-D-ribosyl)imidazole-4-carboxamido]succinate + ADP + phosphate + 2 H(+) [RHEA:22628]
Step 2 of 2: adenylosuccinate lyase (EC 4.3.2.2). Genes: purB (IWT140_01928, A0A1Z5IRC9)
  (2S)-2-[5-amino-1-(5-phospho-beta-D-ribosyl)imidazole-4-carboxamido]succinate = 5-amino-1-(5-phospho-beta-D-ribosyl)imidazole-4-carboxamide + fumarate [RHEA:23920]
  N(6)-(1,2-dicarboxyethyl)-AMP = fumarate + AMP [RHEA:16853]
